GMP biosynthesis in Algimonas arctica

Class: Purine metabolism. Proteins placed by automatic annotation (unreviewed entries).

Sub-pathway: GMP from XMP (L-Gln route)
Step 1 of 1: GMP synthase (glutamine-hydrolyzing) (EC 6.3.5.2). Genes: guaA (GCM10009069_27340, A0A8J3CRX2)
  XMP + L-glutamine + ATP + H2O = GMP + L-glutamate + AMP + diphosphate + 2 H(+) [RHEA:11680]
